Polyisoprenoid biosynthesis

Organism: Brachypodium distachyon
Source: Plant Reactome R-BDI-1119367; GO: isoprenoid biosynthetic process (GO:0008299)

Inferred computationally, by protein orthology, from the curated rice pathway; names of forms and residue numbers follow that pathway's proteins.

Part of: Secondary metabolism

Steps (the source gives no order):

1. isopentenyl-diphosphate delta-isomerase
Equation: IPPP -> DMAPP
Compartment: plastid stroma
Enzyme or catalyst: isopentenyl-diphosphate delta-isomerase, isopentenyl-diphosphate delta-isomerase activity (EC 5.3.3.2)
Where:
  IPPP = isopentenyl diphosphate(3-)
  DMAPP = prenyl diphosphate
  isopentenyl-diphosphate delta-isomerase = any of LOC100828970, LOC100834794
Follows, from another pathway: 1-hydroxy-2-methyl-2-(E)-butenyl 4-diphosphate+NAD(P)H+H+->delta3-isopentenyl-PP+NAD(P)++H2O (in Methylerythritol phosphate pathway)

2. a trans-polyisoprenyln-PP+delta3-isopentenyl-PP->a trans-polyisoprenyln-PP+diphosphate
Equation: a trans-polyisoprenyln-PP + IPPP -> a trans-polyisoprenyln-PP + PPi
Compartment: plastid stroma
Enzyme or catalyst: polyprenyl synthetase, transferase activity, transferring alkyl or aryl (other than methyl) groups (EC 2.5, 2.5.1)
Where:
  polyprenyl synthetase = any of LOC100826224, LOC100835146

3. di-trans,poly-cis-decaprenylcistransferase
Equation: a cis,trans-polyisoprenyln-PP + IPPP -> a cis,trans-polyisoprenyln-PP + PPi
Compartment: plastid stroma
Enzyme or catalyst: LOC100826270, transferase activity, transferring alkyl or aryl (other than methyl) groups (EC 2.5, 2.5.1)

Genes (5): LOC100826224, LOC100826270, LOC100828970, LOC100834794, LOC100835146